Riboflavin biosynthesis in Fusarium floridanum

Class: Cofactor biosynthesis. Proteins placed by automatic annotation (unreviewed entries).

Sub-pathway: 2-hydroxy-3-oxobutyl phosphate from D-ribulose 5-phosphate
Step 1 of 1: 3,4-dihydroxy-2-butanone-4-phosphate synthase (EC 4.1.99.12). Genes: CEP51_008984 (A0A428RJ57)
  D-ribulose 5-phosphate = (2S)-2-hydroxy-3-oxobutyl phosphate + formate + H(+) [RHEA:18457]

Sub-pathway: riboflavin from 2-hydroxy-3-oxobutyl phosphate and 5-amino-6-(D-ribitylamino)uracil
Step 1 of 2: 6,7-dimethyl-8-ribityllumazine synthase (EC 2.5.1.78). Genes: CEP51_003170 (A0A428S7D4)
  (2S)-2-hydroxy-3-oxobutyl phosphate + 5-amino-6-(D-ribitylamino)uracil = 6,7-dimethyl-8-(1-D-ribityl)lumazine + phosphate + 2 H2O + H(+) [RHEA:26152]
